MapMan bin: Protein modification > phosphorylation > TKL protein kinase superfamily > receptor-like protein kinase (RLCK-XIII)
Species: Malus domestica
Database: MapMan bin assignment (PLAZA 5.0)
Identifier: 18.4.1.43
Parent bin: Protein modification > phosphorylation > TKL protein kinase superfamily

Genes assigned to this bin (2):
- MD06G1128000
- MD14G1143800
